A KEGG organism pathway
Organism: Roseicyclus marinus (Prokaryotes > Bacteria > Alphaproteobacteria > Roseicyclus)
Projected from a reference pathway through KEGG orthologs, so not all of it need apply to this organism.

[Reaction sequence 1]
(1) Phosphatidylethanolamine => Phosphatidyl-N-methylethanolamine. S-Adenosyl-L-methionine + Phosphatidylethanolamine <=> S-Adenosyl-L-homocysteine + Phosphatidyl-N-methylethanolamine (R02056, EC 2.1.1.17). Catalysed by phosphatidylethanolamine/phosphatidyl-N-methylethanolamine N-methyltransferase: MACH21_15150.
(2) Phosphatidyl-N-methylethanolamine => Phosphatidyl-N-dimethylethanolamine. S-Adenosyl-L-methionine + Phosphatidyl-N-methylethanolamine <=> S-Adenosyl-L-homocysteine + Phosphatidyl-N-dimethylethanolamine (R03424, EC 2.1.1.71). Catalysed by phosphatidylethanolamine/phosphatidyl-N-methylethanolamine N-methyltransferase: MACH21_15150.
(3) Phosphatidyl-N-dimethylethanolamine => Phosphatidylcholine. S-Adenosyl-L-methionine + Phosphatidyl-N-dimethylethanolamine <=> S-Adenosyl-L-homocysteine + Phosphatidylcholine (R01320, EC 2.1.1.71). Catalysed by phosphatidylethanolamine/phosphatidyl-N-methylethanolamine N-methyltransferase: MACH21_15150.

[Further reactions]
Phosphatidate => CDP-diacylglycerol. CTP + Phosphatidate <=> Diphosphate + CDP-diacylglycerol (R01799, EC 2.7.7.41). Catalysed by phosphatidate cytidylyltransferase: cdsA (MACH21_13580).
sn-Glycero-3-phosphocholine => sn-Glycerol 3-phosphate + Choline. sn-Glycero-3-phosphocholine + H2O <=> Choline + sn-Glycerol 3-phosphate (R01030, EC 3.1.4.46). Catalysed by glycerophosphoryl diester phosphodiesterase: MACH21_23270.
sn-Glycerol 3-phosphate <=> Glycerone phosphate. sn-Glycerol 3-phosphate + NAD+ <=> Glycerone phosphate + NADH + H+ (R00842, EC 1.1.1.94). Catalysed by glycerol-3-phosphate dehydrogenase (NAD(P)+): gpsA_1 (MACH21_00840), gpsA_2 (MACH21_11490).
1-Acyl-sn-glycerol 3-phosphate => Phosphatidate. Phosphatidate + CoA <=> 1-Acyl-sn-glycerol 3-phosphate + Acyl-CoA (R02241, EC 2.3.1.51). Catalysed by 1-acyl-sn-glycerol-3-phosphate acyltransferase: MACH21_30360.
sn-Glycerol 3-phosphate <=> Glycerone phosphate. sn-Glycerol 3-phosphate + NADP+ <=> Glycerone phosphate + NADPH + H+ (R00844, EC 1.1.1.94). Catalysed by glycerol-3-phosphate dehydrogenase (NAD(P)+): gpsA_1, gpsA_2.
sn-Glycerol 3-phosphate <=> Glycerone phosphate. sn-Glycerol 3-phosphate + FAD <=> Glycerone phosphate + FADH2 (R00848, EC 1.1.5.3). Catalysed by glycerol-3-phosphate dehydrogenase: glpD (MACH21_09970).
sn-Glycerol 3-phosphate => 1-Acyl-sn-glycerol 3-phosphate. Acyl phosphate + sn-Glycerol 3-phosphate <=> 1-Acyl-sn-glycerol 3-phosphate + Orthophosphate (R12241, EC 2.3.1.275). Catalysed by acyl phosphate:glycerol-3-phosphate acyltransferase: plsY (MACH21_02220).
Ethanolamine <=> Acetaldehyde. Ethanolamine <=> Acetaldehyde + Ammonia (R00749, EC 4.3.1.7). Catalysed by ethanolamine ammonia-lyase large subunit: MACH21_22120; ethanolamine ammonia-lyase small subunit: eutC (MACH21_22130).
sn-Glycero-3-phosphoethanolamine => Ethanolamine + sn-Glycerol 3-phosphate. sn-Glycero-3-phosphoethanolamine + H2O <=> Ethanolamine + sn-Glycerol 3-phosphate (R01470, EC 3.1.4.46). Catalysed by glycerophosphoryl diester phosphodiesterase: MACH21_23270.
CDP-diacylglycerol => Phosphatidylglycerophosphate. CDP-diacylglycerol + sn-Glycerol 3-phosphate <=> CMP + Phosphatidylglycerophosphate (R01801, EC 2.7.8.5). Catalysed by CDP-diacylglycerol---glycerol-3-phosphate 3-phosphatidyltransferase: pgsA (MACH21_02060).
Phosphatidylglycerophosphate => Phosphatidylglycerol. Phosphatidylglycerophosphate + H2O <=> Phosphatidylglycerol + Orthophosphate (R02029, EC 3.1.3.27). Catalysed by phosphatidylglycerophosphatase A: pgpA (MACH21_12890).
CDP-diacylglycerol => Phosphatidylcholine. CDP-diacylglycerol + Choline <=> CMP + Phosphatidylcholine (R05794, EC 2.7.8.24). Catalysed by phosphatidylcholine synthase: MACH21_23250.

[Other genes on the map]
pldB (MACH21_22570): hydrolase [K01048; EC 3.1.1.5]

This pathway is Glycerophospholipid metabolism - Roseicyclus marinus.
KEGG pathway rmai00564
Class: Metabolism > Lipid metabolism

[Modules complete in this genome]
Phosphatidylcholine (PC) biosynthesis, PE => PC (M00091)
